EMBL GEMs Proteiniclasticum ruminis DSM 24773: Starch and sucrose metabolism
Organism: Proteiniclasticum ruminis DSM 24773
5 reactions and 5 genes.
The model file names no subsystems; reactions are grouped by the subsystem or pathway that their identifiers have in BiGG, VMH, KEGG or MetaCyc, so a group may be only a fragment of its pathway.

1. Beta-glucosidase, EC 3.2.1.74
   H2O + Cellobiose → 2 D-Glucose  (cytosol)
   Genes: WP_031572642.1

2. Beta-glucoside kinase
   ATP + H2O + Cellobiose → ADP + D-Glucose 6-phosphate + D-Glucose + H+  (cytosol)
   Genes: WP_031576907.1

3. Beta-fructofuranosidase
   H2O + Alpha,alpha'-Trehalose 6-phosphate → D-Fructose + D-Glucose 6-phosphate  (cytosol)
   Genes: WP_031574636.1

4. Maltose 6  phosphate glucosidase, EC 3.2.1.122
   H2O + Maltose 6'-phosphate → D-Glucose 6-phosphate + D-Glucose  (cytosol)
   Genes: WP_031574636.1

5. Alpha glucosidase, EC 3.2.1.20
   H2O + Maltose → 2 D-Glucose  (cytosol)
   Genes: WP_031573859.1 or WP_031576555.1

Genes: WP_031572642.1, WP_031576907.1, WP_031574636.1, WP_031573859.1, WP_031576555.1